Organism: Petunia axillaris
Source: MapMan bin assignment (PLAZA 5.0)

Genes assigned to this bin (1):
- Peaxi162Scf00004g00138

MapMan bin: Photosynthesis > photophosphorylation > photosystem II > photosynthetic acclimation > regulatory phosphorylation > protein kinase (STN7)
Identifier: 1.1.1.5.1.1
Parent bin: Photosynthesis > photophosphorylation > photosystem II > photosynthetic acclimation > regulatory phosphorylation
